# RNA processing > pre-mRNA splicing > spliceosome-associated non-snRNP MOS4-associated complex (MAC) > associated components > component MAC7

Organism: Spirodela polyrhiza
Source: MapMan bin assignment (PLAZA 5.0)

Genes assigned to this bin (1):
- Spipo4G0009800

Identifier: 16.2.5.2.3
Parent bin: RNA processing > pre-mRNA splicing > spliceosome-associated non-snRNP MOS4-associated complex (MAC) > associated components
